Protoporphyrin-IX biosynthesis in [Clostridium] innocuum 2959

Class: Porphyrin-containing compound metabolism. Proteins placed by automatic annotation (unreviewed entries).

Sub-pathway: 5-aminolevulinate from L-glutamyl-tRNA(Glu)
Step 1 of 2: glutamyl-tRNA reductase (EC 1.2.1.70). Genes: hemA (HMPREF1094_03184, N9WPV3)
  (S)-4-amino-5-oxopentanoate + tRNA(Glu) + NADP(+) = L-glutamyl-tRNA(Glu) + NADPH + H(+) [RHEA:12344]
Step 2 of 2: glutamate-1-semialdehyde 2,1-aminomutase (EC 5.4.3.8). Genes: hemL (HMPREF1094_03188, N9V4B8)
  (S)-4-amino-5-oxopentanoate = 5-aminolevulinate [RHEA:14265]

Sub-pathway: coproporphyrinogen-III from 5-aminolevulinate
Step 1 of 4: porphobilinogen synthase (EC 4.2.1.24). Genes: HMPREF1094_03187 (N9V4Z9)
  2 5-aminolevulinate = porphobilinogen + 2 H2O + H(+) [RHEA:24064]
